Organism: Arabidopsis thaliana
Source: MapMan bin assignment (MapMan store resource 532)

Genes assigned to this bin (2):
- AT1G67460 (Minichromosome maintenance (MCM2/3/5) family protein)
- emb1688 (Minichromosome maintenance (MCM2/3/5) family protein)

MapMan bin: Protein biosynthesis > organelle machinery > plastidial ribosome biogenesis > plastidial ribosome-associated proteins > ribosome biogenesis factor (RsgA)
Identifier: 17.6.2.4.4
Parent bin: Protein biosynthesis > organelle machinery > plastidial ribosome biogenesis > plastidial ribosome-associated proteins
